A KEGG organism pathway
Organism: Lagopus muta (rock ptarmigan) (Eukaryotes > Animals > Birds > Galliformes)
Genes are placed on KEGG's reference pathway by orthology. The organism may not use every step.

Genes:
* 125696030: C-C chemokine receptor type 5-like [K04180]
* 125696031: C-C chemokine receptor type 5-like [K04180]
* CXCR4 (125696554): C-X-C chemokine receptor type 4 [K04189]
* 125685280: T-cell surface glycoprotein CD4-like [K06454]

The pathway described above: Virion - Human immunodeficiency virus - Lagopus muta (rock ptarmigan)
KEGG pathway lmut03260
Class: Genetic Information Processing > Information processing in viruses
